Organism: Brassica rapa
Source: MapMan bin assignment (PLAZA 5.0)

Genes assigned to this bin (13):
BraA01t00140Z, BraA01t04179Z, BraA02t04871Z, BraA03t09619Z, BraA03t15447Z, BraA06t24393Z, BraA06t24766Z, BraA06t26312Z, BraA07t30496Z, BraA07t31724Z, BraA08t34868Z, BraA08t35060Z, BraA09t36785Z

MapMan bin: Cell cycle organisation > cell cycle control > cyclin-dependent regulation > cyclin activities > cyclin (CYCB)
Identifier: 13.1.1.1.2
Parent bin: Cell cycle organisation > cell cycle control > cyclin-dependent regulation > cyclin activities
